1,4-dihydroxy-2-naphthoate biosynthesis in Melghirimyces profundicolus

Class: Quinol/quinone metabolism. Proteins placed by automatic annotation (unreviewed entries).

Sub-pathway: 1,4-dihydroxy-2-naphthoate from chorismate
Step 1 of 7: isochorismate synthase (EC 5.4.4.2). Genes: menF (C8P63_104202, A0A2T6C4X1)
  chorismate = isochorismate [RHEA:18985]
Step 2 of 7: 2-succinyl-5-enolpyruvyl-6-hydroxy-3-cyclohexene-1-carboxylic-acid synthase (EC 2.2.1.9). Genes: menD (C8P63_104201, A0A2T6C4W0)
  isochorismate + 2-oxoglutarate + H(+) = 5-enolpyruvoyl-6-hydroxy-2-succinyl-cyclohex-3-ene-1-carboxylate + CO2 [RHEA:25593]
Step 3 of 7: 2-succinyl-6-hydroxy-2,4-cyclohexadiene-1-carboxylate synthase (EC 4.2.99.20). Genes: menH (C8P63_104200, A0A2T6C4Z9)
  5-enolpyruvoyl-6-hydroxy-2-succinyl-cyclohex-3-ene-1-carboxylate = (1R,6R)-6-hydroxy-2-succinyl-cyclohexa-2,4-diene-1-carboxylate + pyruvate [RHEA:25597]
Step 4 of 7: o-succinylbenzoate synthase (EC 4.2.1.113). Genes: menC (C8P63_10793, A0A2T6BZ12), menC (C8P63_104194, A0A2T6C4Y5)
  (1R,6R)-6-hydroxy-2-succinyl-cyclohexa-2,4-diene-1-carboxylate = 2-succinylbenzoate + H2O [RHEA:10196]
Step 5 of 7: o-succinylbenzoate--CoA ligase (EC 6.2.1.26). Genes: menE (C8P63_104195, A0A2T6C4V4)
  2-succinylbenzoate + ATP + CoA = 2-succinylbenzoyl-CoA + AMP + diphosphate [RHEA:17009]
Step 6 of 7: 1,4-dihydroxy-2-naphthoyl-CoA synthase (EC 4.1.3.36). Genes: menB (C8P63_104199, A0A2T6C4Y6)
  2-succinylbenzoyl-CoA + H(+) = 1,4-dihydroxy-2-naphthoyl-CoA + H2O [RHEA:26562]
